One subsystem of EMBL GEMs Sphingopyxis witflariensis DSM 14551, a genome-scale metabolic model of Sphingopyxis witflariensis DSM 14551: 5 reactions and 2 genes.
The model file names no subsystems; reactions are grouped by the subsystem or pathway that their identifiers have in BiGG, VMH, KEGG or MetaCyc, so a group may be only a fragment of its pathway.

- Acetyl-CoA + Decanoyl CoA <-> 3-Oxododecanoyl-CoA + CoA in the cytosol. Acetyl CoA C acyltransferase  decanoyl CoA (EC 2.3.1.16), no gene assigned.
- Acetyl-CoA + Dodecanoyl CoA n C120CoA <-> 3-Oxotetradecanoyl-CoA + CoA in the cytosol. Acetyl CoA C acyltransferase  dodecanoyl CoA, no gene assigned.
- O2 + 2 2-Methylbutanoyl-CoA -> 2 H2O + 2 Trans-2-Methylbut-2-enoyl-CoA in the cytosol. Acyl CoA dehydrogenase  2 methylbutnoyl CoA (EC 1.3.99.2), encoded by WP_088473272.1.
- NAD+ + Decanoyl CoA <-> Trans-Dec-2-enoyl-CoA + H+ + NADH in the cytosol. Acyl CoA dehydrogenase  decanoyl CoA (EC 1.1.1, 1.3.99.3), encoded by WP_088471771.1.
- NAD+ + Dodecanoyl CoA n C120CoA <-> H+ + NADH + Trans Dodec 2 enoyl CoA in the cytosol. Acyl CoA dehydrogenase  dodecanoyl CoA, encoded by WP_088471771.1.

Subsystem: Lipids